A KEGG organism pathway
Organism: Pseudalkalibacillus nanhaiensis (Prokaryotes > Bacteria > Bacilli > Pseudalkalibacillus)
Genes are placed on KEGG's reference pathway by orthology. The organism may not use every step.
Only part of this genome's gene assignments is listed here.

[Genes]
- dnaK (V1497_12590): molecular chaperone DnaK [K04043]
- groL (V1497_01730): chaperonin GroEL [K04077; EC 5.6.1.7]

The pathway described above: Integrated stress response (ISR) signaling pathway - Pseudalkalibacillus nanhaiensis
KEGG pathway pnh04156
Class: Cellular Processes > Cell growth and death
